MapMan bin: Protein translocation > mitochondrion > inner mitochondrion membrane TIM translocation system > channel-forming component Tim17
Species: Glycine max
Database: MapMan bin assignment (MapMan store resource 533)
Identifier: 23.2.2.2
Parent bin: Protein translocation > mitochondrion > inner mitochondrion membrane TIM translocation system

Genes assigned to this bin (3):
- LOC100783161 (mitochondrial import inner membrane translocase subunit TIM17-2)
- LOC100786954 (mitochondrial import inner membrane translocase subunit TIM17-2)
- LOC100786221 (mitochondrial import inner membrane translocase subunit TIM17-2)
